MapMan bin: Protein homeostasis > ubiquitin-proteasome system > ubiquitin-fold protein deconjugation > RUB deconjugation > deneddylase activities
Species: Glycine max
Database: MapMan bin assignment (MapMan store resource 533)
Identifier: 19.2.3.3.2
Parent bin: Protein homeostasis > ubiquitin-proteasome system > ubiquitin-fold protein deconjugation > RUB deconjugation
Child terms with annotated genes: Protein homeostasis > ubiquitin-proteasome system > ubiquitin-fold protein deconjugation > RUB deconjugation > deneddylase activities > hydrolase (UCH1/2) (2); Protein homeostasis > ubiquitin-proteasome system > ubiquitin-fold protein deconjugation > RUB deconjugation > deneddylase activities > hydrolase (UCH3) (3); Protein homeostasis > ubiquitin-proteasome system > ubiquitin-fold protein deconjugation > RUB deconjugation > deneddylase activities > deneddylase (DEN1) (1)

Protein homeostasis > ubiquitin-proteasome system > ubiquitin-fold protein deconjugation > RUB deconjugation > deneddylase activities > hydrolase (UCH1/2) (2):
- LOC100802014 (ubiquitin carboxyl-terminal hydrolase 2)
- LOC100792356 (ubiquitin carboxyl-terminal hydrolase 2)

Protein homeostasis > ubiquitin-proteasome system > ubiquitin-fold protein deconjugation > RUB deconjugation > deneddylase activities > hydrolase (UCH3) (3):
- LOC100527718 (ubiquitin carboxyl-terminal hydrolase 3)
- LOC100527755 (putative ubiquitin carboxyl-terminal hydrolase)
- LOC100816564 (ubiquitin carboxyl-terminal hydrolase isozyme L3-like)

Protein homeostasis > ubiquitin-proteasome system > ubiquitin-fold protein deconjugation > RUB deconjugation > deneddylase activities > deneddylase (DEN1) (1):
LOC100800268
